Organism: Digitaria exilis
Source: MapMan bin assignment (PLAZA 5.0)

Subgroup 1 (15):
Dexi1A01G0000790 Dexi1B01G0000680 Dexi1B01G0031180 Dexi2A01G0016790 Dexi2B01G0015750 Dexi2B01G0015760 Dexi7B01G0007110 Dexi9A01G0016590 Dexi9A01G0016840 Dexi9A01G0035970 Dexi9B01G0011400 Dexi9B01G0011660 Dexi9B01G0011730 Dexi9B01G0034630 DexiUA01G0002330

Subgroup 2 (1):
Dexi4A01G0024640

Subgroup 3 (2):
Dexi8A01G0012950, Dexi8B01G0011640

Subgroup 4 (3):
Dexi1B01G0029870, Dexi3B01G0028650, Dexi4A01G0010990

Subgroup 5 (4):
Dexi1A01G0024060, Dexi1B01G0023100, Dexi9A01G0027860, Dexi9B01G0026780

Subgroup 6 (4):
Dexi5A01G0036040, Dexi5B01G0035990, Dexi9A01G0046960, Dexi9B01G0046260

Subgroup 7 (2):
Dexi5A01G0017100, Dexi5B01G0017430

MapMan bin: Chromatin organisation > post-translational histone modification > histone lysine methylation > JmjC group histone demethylase activities
Identifier: 12.3.3.8
Parent bin: Chromatin organisation > post-translational histone modification > histone lysine methylation
Child terms with annotated genes: Chromatin organisation > post-translational histone modification > histone lysine methylation > JmjC group histone demethylase activities > histone demethylase (KDM3) (15); Chromatin organisation > post-translational histone modification > histone lysine methylation > JmjC group histone demethylase activities > histone demethylase (KDM5) (1); Chromatin organisation > post-translational histone modification > histone lysine methylation > JmjC group histone demethylase activities > histone demethylase (JMJD6) (2); Chromatin organisation > post-translational histone modification > histone lysine methylation > JmjC group histone demethylase activities > histone demethylase (PKDM7) (3); Chromatin organisation > post-translational histone modification > histone lysine methylation > JmjC group histone demethylase activities > histone demethylase (PKDM8) (4); Chromatin organisation > post-translational histone modification > histone lysine methylation > JmjC group histone demethylase activities > histone demethylase (PKDM9) (4); Chromatin organisation > post-translational histone modification > histone lysine methylation > JmjC group histone demethylase activities > histone demethylase (PKDM11) (2)
